Purine nucleoside salvage in Paenibacillus methanolicus

Class: Purine metabolism. Proteins placed by automatic annotation (unreviewed entries).

Member: purine-nucleoside phosphorylase (EC 2.4.2.1). Genes: BCM02_102397 (A0A5S5CEL8)
  a purine 2'-deoxy-D-ribonucleoside + phosphate = a purine nucleobase + 2-deoxy-alpha-D-ribose 1-phosphate [RHEA:36431]
